Organism: Dinghuibacter silviterrae. Proteins placed by automatic annotation (unreviewed entries).

Sub-pathway: 3-deoxy-D-manno-octulosonate from D-ribulose 5-phosphate
Step 2 of 3: 3-deoxy-8-phosphooctulonate synthase (EC 2.5.1.55). Genes: EDB95_1761 (A0A4R8DRB8)
  D-arabinose 5-phosphate + phosphoenolpyruvate + H2O = 3-deoxy-alpha-D-manno-2-octulosonate-8-phosphate + phosphate [RHEA:14053]

Pathway: 3-deoxy-D-manno-octulosonate biosynthesis (carbohydrate biosynthesis) in Dinghuibacter silviterrae.
